# Aminobenzoate degradation - Thermatribacter velox
KEGG pathway tvx00627
Organism: Thermatribacter velox (Prokaryotes > Bacteria > Atribacterota > Thermatribacter)
Derived from the reference map by orthology, which does not show that the pathway is active here.
Only part of this genome's gene assignments is listed here.
Class: Metabolism > Xenobiotics biodegradation and metabolism

## Reactions
* Vanillate => 3,4-Dihydroxybenzoate. Vanillate + Cob(I)alamin <=> 3,4-Dihydroxybenzoate + Methylcobalamin (R07668, EC 2.1.1.382). Catalysed by methoxylated aromatic compound---corrinoid protein Co-methyltransferase: QBE54_05885.
